L-cysteine biosynthesis in Shewanella halifaxensis HAW-EB4

Class: Amino-acid biosynthesis. Proteins placed by automatic annotation (unreviewed entries).

Sub-pathway: L-cysteine from L-serine
Step 2 of 2: cysteine synthase (EC 2.5.1.47). Genes: Shal_2581 (B0TKB8)
  O-acetyl-L-serine + hydrogen sulfide = L-cysteine + acetate [RHEA:14829]
